Organism: Penicillium roqueforti FM164. Proteins placed by automatic annotation (unreviewed entries).

Other members. Genes: ALT1 (PROQFM164_S04g000017, W6QGN4)

Pathway: L-alanine degradation via transaminase pathway (amino-acid degradation) in Penicillium roqueforti FM164.
